CDP-diacylglycerol biosynthesis in Rhizobium giardinii

Class: Phospholipid metabolism. Proteins placed by automatic annotation (unreviewed entries).

Sub-pathway: CDP-diacylglycerol from sn-glycerol 3-phosphate
Step 3 of 3: phosphatidate cytidylyltransferase (EC 2.7.7.41). Genes: GGD55_004875 (A0A7W8UEZ6)
  a 1,2-diacyl-sn-glycero-3-phosphate + CTP + H(+) = a CDP-1,2-diacyl-sn-glycerol + diphosphate [RHEA:16229]
